Organism: Pseudobythopirellula maris. Proteins placed by automatic annotation (unreviewed entries).

Sub-pathway: L-methionine from S-methyl-5-thio-alpha-D-ribose 1-phosphate
Step 1 of 6: S-methyl-5-thioribose-1-phosphate isomerase (EC 5.3.1.23). Genes: mtnA (Mal64_23180, A0A5C5ZNR3)
  5-(methylsulfanyl)-alpha-D-ribose 1-phosphate = 5-(methylsulfanyl)-D-ribulose 1-phosphate [RHEA:19989]
Step 2 of 6: methylthioribulose 1-phosphate dehydratase (EC 4.2.1.109). Genes: mtnB (Mal64_39520, A0A5C5ZFI2)
  5-(methylsulfanyl)-D-ribulose 1-phosphate = 5-methylsulfanyl-2,3-dioxopentyl phosphate + H2O [RHEA:15549]
Step 3 of 6: acireductone synthase (EC 3.1.3.77). Genes: mtnC (Mal64_39540, A0A5C5ZH62)
  5-methylsulfanyl-2,3-dioxopentyl phosphate + H2O = 1,2-dihydroxy-5-(methylsulfanyl)pent-1-en-3-one + phosphate [RHEA:21700]
Step 5 of 6: acireductone dioxygenase (Ni(2+)-requiring) (EC 1.13.11.53); acireductone dioxygenase (Fe(2+)-requiring) (EC 1.13.11.54). Genes: mtnD (Mal64_39530, A0A5C5ZGF7)
  1,2-dihydroxy-5-(methylsulfanyl)pent-1-en-3-one + O2 = 3-(methylsulfanyl)propanoate + CO + formate + 2 H(+) [RHEA:14161]
  1,2-dihydroxy-5-(methylsulfanyl)pent-1-en-3-one + O2 = 4-methylsulfanyl-2-oxobutanoate + formate + 2 H(+) [RHEA:24504]

Pathway: L-methionine biosynthesis via salvage pathway (amino-acid biosynthesis) in Pseudobythopirellula maris.
